Organism: Pseudomonas corrugata. Proteins placed by automatic annotation (unreviewed entries).

Sub-pathway: XMP from xanthine
Step 1 of 1: xanthine phosphoribosyltransferase (EC 2.4.2.22). Genes: xpt (ALQ77_01911, A0A3M3EYZ7)
  XMP + diphosphate = xanthine + 5-phospho-alpha-D-ribose 1-diphosphate [RHEA:10800]

Pathway: XMP biosynthesis via salvage pathway (purine metabolism) in Pseudomonas corrugata.
